A KEGG organism pathway
Organism: Ralstonia wenshanensis (Prokaryotes > Bacteria > Betaproteobacteria > Ralstonia)
Genes are placed on KEGG's reference pathway by orthology. The organism may not use every step.
Only part of this genome's gene assignments is listed here.

## Reactions
Succinate + Quinone => Fumarate + Hydroquinone. Quinone + Succinate <=> Hydroquinone + Fumarate (R02164, EC 1.3.5.1). Catalysed by succinate dehydrogenase flavoprotein subunit: KOL96_07215, KOL96_17020; succinate dehydrogenase iron-sulfur subunit: KOL96_06805, KOL96_07210, KOL96_17015; succinate dehydrogenase cytochrome b subunit: sdhC (KOL96_07225), sdhC (KOL96_17030); succinate dehydrogenase membrane anchor subunit: sdhD (KOL96_07220), sdhD (KOL96_17025).
Ubiquinone + NADH + H+ => Ubiquinol + NAD+. Ubiquinone + NADH + H+ + 4 H+ <=> Ubiquinol + NAD+ + 4 H+ (R11945, EC 7.1.1.2). Catalysed by NADH-quinone oxidoreductase subunit A: KOL96_17355; NADH-quinone oxidoreductase subunit B: KOL96_17350; NADH-quinone oxidoreductase subunit C: KOL96_17345; NADH-quinone oxidoreductase subunit D: KOL96_17340; NADH-quinone oxidoreductase subunit E: nuoE (KOL96_17335); NADH-quinone oxidoreductase subunit F: nuoF (KOL96_17330); NADH-quinone oxidoreductase subunit G: nuoG (KOL96_17325); NADH-quinone oxidoreductase subunit H: nuoH (KOL96_17320); NADH-quinone oxidoreductase subunit I: nuoI (KOL96_17315); NADH-quinone oxidoreductase subunit J: KOL96_17310; NADH-quinone oxidoreductase subunit K: nuoK (KOL96_17305); NADH-quinone oxidoreductase subunit L: nuoL (KOL96_17300); NADH-quinone oxidoreductase subunit M: KOL96_17295; NADH-quinone oxidoreductase subunit N: nuoN (KOL96_17290).

## Other genes on the map
ccoN (KOL96_13585): cytochrome-c oxidase, cbb3-type subunit I [K00404; EC 7.1.1.9]
ccoO (KOL96_13590): cytochrome-c oxidase, cbb3-type subunit II [K00405]
ccoP (KOL96_13600): cytochrome-c oxidase, cbb3-type subunit III [K00406]
KOL96_13595: CcoQ/FixQ family Cbb3-type cytochrome c oxidase assembly chaperone [K00407]
petA (KOL96_21485): ubiquinol-cytochrome c reductase iron-sulfur subunit [K00411; EC 7.1.1.8]
KOL96_21480: cytochrome bc complex cytochrome b subunit [K00412]
KOL96_21475: cytochrome c1 [K00413]
cydX (KOL96_19470): cytochrome bd-I oxidase subunit CydX [K00424; EC 7.1.1.7]
KOL96_02135: cytochrome ubiquinol oxidase subunit I [K00425; EC 7.1.1.7]
KOL96_19480: cytochrome ubiquinol oxidase subunit I [K00425; EC 7.1.1.7]
KOL96_02140: cytochrome d ubiquinol oxidase subunit II [K00426; EC 7.1.1.7]
cydB (KOL96_19475): cytochrome d ubiquinol oxidase subunit II [K00426; EC 7.1.1.7]
ppk1 (KOL96_16480): polyphosphate kinase 1 [K00937; EC 2.7.4.1]
ppa (KOL96_18840): inorganic diphosphatase [K01507; EC 3.6.1.1]
atpB (KOL96_23185): F-type H+-transporting ATPase subunit a [K02108]
atpE (KOL96_23180): F-type H+-transporting ATPase subunit c [K02110]
atpA (KOL96_23165): F0F1 ATP synthase subunit alpha [K02111; EC 7.1.2.2, 7.2.2.1]
atpD (KOL96_23155): F0F1 ATP synthase subunit beta [K02112; EC 7.1.2.2, 7.2.2.1]
atpG (KOL96_23160): F-type H+-transporting ATPase subunit gamma [K02115]
KOL96_09300: heme o synthase [K02257; EC 2.5.1.141]
KOL96_09295: COX15/CtaA family protein [K02259; EC 1.17.99.9]
ctaD (KOL96_05300): cytochrome c oxidase subunit I [K02274; EC 7.1.1.9]
KOL96_06850: cbb3-type cytochrome c oxidase subunit I [K02274; EC 7.1.1.9]
ctaD (KOL96_09255): cytochrome c oxidase subunit I [K02274; EC 7.1.1.9]
KOL96_04855: cytochrome c oxidase subunit II [K02275; EC 7.1.1.9]
KOL96_05305: cytochrome c oxidase subunit II [K02275; EC 7.1.1.9]
KOL96_06855: cytochrome C oxidase subunit II [K02275; EC 7.1.1.9]
coxB (KOL96_09250): cytochrome c oxidase subunit II [K02275; EC 7.1.1.9]
KOL96_05290: heme-copper oxidase subunit III family protein [K02276; EC 7.1.1.9]
KOL96_05295: cytochrome c oxidase subunit 3 [K02276; EC 7.1.1.9]
KOL96_09275: cytochrome c oxidase subunit 3 [K02276; EC 7.1.1.9]
KOL96_05285: cytochrome C oxidase subunit IV family protein [K02277; EC 7.1.1.9]
cyoA (KOL96_15650): ubiquinol oxidase subunit II [K02297; EC 7.1.1.3]
cyoA (KOL96_21430): ubiquinol oxidase subunit II [K02297; EC 7.1.1.3]
cyoB (KOL96_15645): cytochrome o ubiquinol oxidase subunit I [K02298; EC 7.1.1.3]
cyoB (KOL96_21425): cytochrome o ubiquinol oxidase subunit I [K02298; EC 7.1.1.3]
cyoC (KOL96_15640): cytochrome o ubiquinol oxidase subunit III [K02299]
cyoC (KOL96_21420): cytochrome o ubiquinol oxidase subunit III [K02299]
cyoD (KOL96_15635): cytochrome o ubiquinol oxidase subunit IV [K02300]
KOL96_18400: NAD(P)/FAD-dependent oxidoreductase [K03885; EC 1.6.5.9]
KOL96_18700: c-type cytochrome [K08738]
KOL96_22860: c-type cytochrome [K08738]
ppk2 (KOL96_23445): polyphosphate kinase 2 [K22468; EC 2.7.4.34]

Name of this pathway: Oxidative phosphorylation - Ralstonia wenshanensis
KEGG pathway rwe00190
Class: Metabolism > Energy metabolism

## Modules complete in this genome
Cytochrome c oxidase, cbb3-type (M00156)
Cytochrome bd ubiquinol oxidase (M00153)
NADH:quinone oxidoreductase, prokaryotes (M00144)
Succinate dehydrogenase, prokaryotes (M00149)
Cytochrome bc1 complex respiratory unit (M00151)
Cytochrome c oxidase, prokaryotes (M00155)
Cytochrome o ubiquinol oxidase (M00417)
F-type ATPase, prokaryotes and chloroplasts (M00157)
